MapMan bin: Cell cycle organisation > organelle division > plastid division > regulatory protein (GC1/SulA)
Species: Carica papaya
Database: MapMan bin assignment (PLAZA 5.0)
Identifier: 13.6.1.5
Parent bin: Cell cycle organisation > organelle division > plastid division

Genes assigned to this bin (1):
- Cpa.g.sc150.15
